Organism: Ephemeroptericola cinctiostellae. Proteins placed by automatic annotation (unreviewed entries).

Sub-pathway: GMP from XMP (L-Gln route)
Step 1 of 1: GMP synthase (glutamine-hydrolyzing) (EC 6.3.5.2). Genes: guaA (DTO96_100960, A0A345DA46)
  XMP + L-glutamine + ATP + H2O = GMP + L-glutamate + AMP + diphosphate + 2 H(+) [RHEA:11680]

Pathway: GMP biosynthesis (purine metabolism) in Ephemeroptericola cinctiostellae.
